Organism: Homo sapiens
Modification: phosphorylation
Evidence: text mining, prediction, high-throughput screens or automatic expansion of pathway diagrams; not curated as such by hand; the effect may be indirect

Proteins and sites reported downstream:
H2AX: Ser140 [REACH; PMID 30101194]

Upstream protein: TLK2
Protein name: Serine/threonine-protein kinase tousled-like 2